AT4G29000 targets
Arabidopsis thaliana, PlantRegMap

Family: CPP
Product: Tesmin/TSO1-like CXC domain-containing protein
Method: promoter motif matches that lie in conserved elements or pass the FunTFBS conservation filter

Targets with a functional binding site (FunTFBS) (11):
AT1G32650, AT1G32660, AT2G20590, AT3G20155, AT3G44820, AT5G41980, AT5G53592, EBS5, MT3, nMAT1, PRE5

Targets with a motif in a conserved element (71):
APX3, AT1G01890, AT1G10190, AT1G19750, AT1G23450, AT1G33360, AT1G45207, AT1G48950, AT1G56320, AT1G67750, AT1G76640, AT2G05753, AT2G07774, AT2G15900, AT2G24530, AT2G29520, AT2G34000, AT3G07568, AT3G11680, AT3G18700, AT3G19870, AT3G21670, AT3G26010, AT3G26085, AT3G52570,
AT3G59430, AT3G59650, AT3G60200, AT3G61240, AT4G02655, AT4G13968, AT4G20350, AT4G28005, AT4G29240, AT4G33560, AT4G37409, AT4G37710, AT5G05180, AT5G21070, AT5G26220, AT5G45470, AT5G45475, AT5G47940, AT5G53487, AT5G57885, AtIPCS3, ATMG00250, BAM1, BGLU12, BGLU13,
BOP2, BTR1L, CDT1A, CESA10, cycp3;1, ENODL6, Haspin, IDH-VI, MCM6, MEE22, MIR156c, MYB4, OZS1, PGSIP5, PLIM2c, PRXIIF, PSK2, rpoC2, ZCF125, ZF3, ZIP11
